699041.3 (emmamglass/ProbioticsAndWomensHealth): Pyrimidine metabolism
Organism: Corynebacterium hindlerae
60 reactions and 48 genes.
The model file names no subsystems; reactions are grouped by the subsystem or pathway that their identifiers have in BiGG, VMH, KEGG or MetaCyc, so a group may be only a fragment of its pathway.
Identifiers like rch:RUM_04020 are KEGG genes, often of other species, which seem to stand in for this genome's matching genes.

- UppppU + H2O → UMP + UTP + H+ in the cytosol. P1,P4-Bis(5'-Uridyl)-Tetraphosphate Uridylohydrolase (EC 3.6.1.17), encoded by rch:RUM_04020 or tth:TT_C1859.
- H2O + CTP + H+ ⇌ NH3 + UTP in the cytosol. CTP aminohydrolase (EC 3.5.4.13), encoded by cei:CEPID_11385.
- H2O + ATP + L-Glutamine + UTP → ADP + Phosphate + L-Glutamate + CTP + 2 H+ in the cytosol. CTP synthase (EC 6.3.4.2), encoded by hhm:BN341_18130.
- ATP + CDP ⇌ ADP + CTP in the cytosol. ATP:CDP phosphotransferase (EC 2.7.4.6), encoded by cei:CEPID_09685.
- ATP + NH3 + UTP → ADP + Phosphate + CTP + 2 H+ in the cytosol. Utp:Ammonia Ligase (Adp-Forming) (EC 6.3.4.2), encoded by hhm:BN341_18130.
- ATP + UDP ⇌ ADP + UTP in the cytosol. ATP:UDP phosphotransferase (EC 2.7.4.6), encoded by cei:CEPID_09685.
- UTP + Cytidine ⇌ UDP + CMP + H+ in the cytosol. UTP:cytidine 5'-phosphotransferase (EC 2.7.1.48), encoded by brx:BH708_06830.
- UTP + Uridine ⇌ UDP + H+ + UMP in the cytosol. UTP:uridine 5'-phosphotransferase (EC 2.7.1.48), encoded by brx:BH708_06830.
- H2O + UMP → Uridine + Phosphate in the cytosol. Rxnqt-4150 (EC 3.1.3.5), encoded by ibu:IB211_02953c.
- H2O + H+ + Cytidine ⇌ NH3 + Uridine in the cytosol. Cytidine Deaminase (EC 3.5.4.5), encoded by dau:Daud_2046 or sace:GIY23_11285 or cdh:CDB402_1834.
- ITP + Uridine ⇌ H+ + IDP + UMP in the cytosol. ITP:uridine 5'-phosphotransferase (EC 2.7.1.48), encoded by brx:BH708_06830.
- ITP + Cytidine ⇌ CMP + H+ + IDP in the cytosol. ITP:cytidine 5'-phosphotransferase (EC 2.7.1.48), encoded by brx:BH708_06830.
- ATP + H+ + UMP ⇌ ADP + UDP in the cytosol. Ump Kinase (EC 2.7.4.14, 2.7.4.22, 2.7.4.4), encoded by cei:CEPID_06015 or cei:CEPID_07815.
- Uridine + dUTP ⇌ H+ + UMP + dUDP in the cytosol. dUTP:uridine 5'-phosphotransferase (EC 2.7.1.48), encoded by brx:BH708_06830.
- dGTP + Uridine ⇌ H+ + UMP + dGDP in the cytosol. dGTP:uridine 5'-phosphotransferase (EC 2.7.1.48), encoded by brx:BH708_06830.
- GTP + Uridine ⇌ GDP + H+ + UMP in the cytosol. GTP:uridine 5'-phosphotransferase (EC 2.7.1.48), encoded by brx:BH708_06830.
- Uridine + dCTP ⇌ H+ + UMP + dCDP in the cytosol. dCTP:uridine 5'-phosphotransferase (EC 2.7.1.48), encoded by brx:BH708_06830.
- Uridine + TTP ⇌ H+ + UMP + dTDP in the cytosol. dTTP:uridine 5'-phosphotransferase (EC 2.7.1.48), encoded by brx:BH708_06830.
- ATP + Uridine ⇌ ADP + H+ + UMP in the cytosol. ATP:uridine 5'-phosphotransferase (EC 2.7.1.48), encoded by brx:BH708_06830.
- dATP + Uridine ⇌ H+ + UMP + dADP in the cytosol. dATP:uridine 5'-phosphotransferase (EC 2.7.1.48), encoded by brx:BH708_06830.
- dATP + Cytidine ⇌ CMP + H+ + dADP in the cytosol. dATP:cytidine 5'-phosphotransferase (EC 2.7.1.48), encoded by brx:BH708_06830.
- dTMP + ATP + H+ ⇌ dTDP + ADP in the cytosol. Thymidylate Kinase (EC 2.7.4.12, 2.7.4.13, 2.7.4.9), encoded by fri:FraEuI1c_0317 or ccn:H924_03405.
- ATP + dTDP ⇌ ADP + TTP in the cytosol. Dtdp Phosphotransferase (EC 2.7.4.6), encoded by cei:CEPID_09685.
- TTP + Cytidine ⇌ CMP + H+ + dTDP in the cytosol. dTTP:cytidine 5'-phosphotransferase (EC 2.7.1.48), encoded by brx:BH708_06830.
- CDP + trdrd ⇌ dCDP + H2O + trdox in the cytosol. 2'-Deoxycytidine diphosphate:oxidized-thioredoxin 2'-oxidoreductase (EC 1.17.4.1), encoded by cei:CEPID_10160 or jpo:G7058_09485 or pzi:CWO85_01355 or cei:CEPID_10180 or cpho:CPHO_06725 or mkr:MKOR_38700.
- ATP + H+ + dCMP ⇌ ADP + dCDP in the cytosol. Cytidylate Kinase (EC 2.7.4.14, 2.7.4.25), encoded by cei:CEPID_06015.
- ATP + dCDP ⇌ ADP + dCTP in the cytosol. Dcdp Phosphotransferase (EC 2.7.4.6), encoded by cei:CEPID_09685.
- dCTP + H2O + H+ ⇌ NH3 + dUTP in the cytosol. Dctp Deaminase (EC 3.5.4.13), encoded by cei:CEPID_11385.
- dUTP + H2O → PPi + 2 H+ + dUMP in the cytosol. Dutp Pyrophosphatase (EC 3.6.1.19, 3.6.1.23), encoded by cei:CEPID_10050 or cei:CEPID_07265 or cmin:NCTC10288_01637 or cst:CLOST_0588.
- dUMP + ATP + H+ ⇌ ADP + dUDP in the cytosol. ATP:dUMP phosphotransferase (EC 2.7.4.4, 2.7.4.9), encoded by fri:FraEuI1c_0317 or ccn:H924_03405.
- UDP + trdrd ⇌ dUDP + trdox + H2O in the cytosol. 2'-Deoxyuridine 5'-diphosphate:oxidized-thioredoxin (EC 1.17.4.1), encoded by cei:CEPID_10160 or jpo:G7058_09485 or pzi:CWO85_01355 or cei:CEPID_10180 or cpho:CPHO_06725 or mkr:MKOR_38700.
- ATP + dUDP ⇌ ADP + dUTP in the cytosol. Dudp Phosphotransferase (EC 2.7.4.6), encoded by cei:CEPID_09685.
- dUTP + Cytidine ⇌ CMP + H+ + dUDP in the cytosol. dUTP:cytidine 5'-phosphotransferase (EC 2.7.1.48), encoded by brx:BH708_06830.
- NADPH + H+ + trdox ⇌ NADP + trdrd in the cytosol. Thioredoxin Reductase (Nadph) (EC 1.6.4.5, 1.8.1.9), encoded by rop:ROP_71870 or nad:NCTC11293_04798 or mrh:MycrhN_4150 or cxe:FOB82_05365 or tmar:MARIT_0467 or msal:DSM43276_02439.
- 5-10-Methylenetetrahydrofolate + dUMP + FADH2 ⇌ FAD + Tetrahydrofolate + dTMP in the cytosol. 5,10-Methylenetetrahydrofolate,Nadph:Dump C-Methyltransferase (EC 2.1.1.148), encoded by cef:CE1865.
- H2O + dTMP → Phosphate + Thymidine in the cytosol. 5'-nucleotidase (dTMP) (EC 3.1.3.35, 3.1.3.5), encoded by ibu:IB211_02953c.
- Thymidine + Phosphate ⇌ deoxyribose-1-phosphate + Thymine in the cytosol. Thymidine:Phosphate Deoxy-Alpha-D-Ribosyltransferase (EC 2.4.2.2, 2.4.2.4), encoded by cmv:CMUST_13330.
- Deoxyuridine + Phosphate ⇌ Uracil + deoxyribose-1-phosphate in the cytosol. deoxyuridine:orthophosphate 2-deoxy-D-ribosyltransferase (EC 2.4.2.1, 2.4.2.23, 2.4.2.3), encoded by cmv:CMUST_13330 or cee:CENDO_01765.
- Uracil + PRPP → PPi + H+ + UMP in the cytosol. UMP diphosphorylase (EC 2.4.2.9), encoded by caqu:CAQU_02595 or cei:CEPID_06910.
- H2O + dUMP → Phosphate + Deoxyuridine in the cytosol. 5'-Nucleotidase (Dump) (EC 3.1.3.5), encoded by ibu:IB211_02953c.
- H2O + H+ + Deoxycytidine ⇌ NH3 + Deoxyuridine in the cytosol. Deoxycytidine aminohydrolase (EC 3.5.4.14, 3.5.4.5), encoded by dau:Daud_2046 or sace:GIY23_11285 or cdh:CDB402_1834.
- 5-10-Methylenetetrahydrofolate + dUMP → dTMP + Dihydrofolate in the cytosol. 5,10-Methylenetetrahydrofolate:dUMP C-methyltransferase (EC 2.1.1.45), encoded by cei:CEPID_03790.
- dCTP + Cytidine ⇌ CMP + H+ + dCDP in the cytosol. dCTP:cytidine 5'-phosphotransferase (EC 2.7.1.48), encoded by brx:BH708_06830.
- dGTP + Cytidine ⇌ CMP + H+ + dGDP in the cytosol. dGTP:cytidine 5'-phosphotransferase (EC 2.7.1.48), encoded by brx:BH708_06830.
- Hydracrylic acid + NADP ⇌ 3-Oxopropanoate + NADPH + H+ in the cytosol. 3-Hydroxypropionate:Nadp+ Oxidoreductase (EC 1.1.1.-, 1.1.1.298), encoded by lok:Loa_02425 or ada:A5CPEGH6_14920.
- Orotidylic acid + H+ → CO2 + UMP in the cytosol. ODCase (EC 4.1.1.23), encoded by cei:CEPID_06885.
- H2O + 2 ATP + L-Glutamine + H2CO3 → 2 ADP + Phosphate + L-Glutamate + 2 H+ + Carbamoylphosphate in the cytosol. CARBPSYN-RXN (EC 6.3.5.5), encoded by haxi:HAALTHF_04080n or cei:CEPID_06895 or cei:CEPID_06890.
- L-Aspartate + Carbamoylphosphate → N-Carbamoyl-L-aspartate + Phosphate + H+ in the cytosol. ASPCARBTRANS-RXN (EC 2.1.3.2), encoded by cei:CEPID_06905.
- H+ + N-Carbamoyl-L-aspartate ⇌ H2O + S-Dihydroorotate in the cytosol. Dihydroorotase (EC 3.5.2.3), encoded by cei:CEPID_06900.
- S-Dihydroorotate + Chinone ⇌ Orotate + Quinol in the cytosol. (S)-dihydroorotate:quinone oxidoreductase (EC 1.3.5.2), encoded by caz:CARG_04890.
- PPi + H+ + Orotidylic acid ⇌ PRPP + Orotate in the cytosol. OPRT (EC 2.4.2.10), encoded by cei:CEPID_01565.
- dCMP + H2O → Deoxycytidine + Phosphate in the cytosol. 5'-Nucleotidase (Dcmp) (EC 3.1.3.-, 3.1.3.5), encoded by ibu:IB211_02953c.
- H2O + CMP → Cytidine + Phosphate in the cytosol. Cytidine-5'-Monophosphate Phosphohydrolase (EC 3.1.3.5, 3.1.3.91), encoded by ibu:IB211_02953c.
- ATP + Cytidine ⇌ ADP + CMP + H+ in the cytosol. ATP:cytidine 5'-phosphotransferase (EC 2.7.1.-, 2.7.1.213, 2.7.1.48), encoded by brx:BH708_06830.
- GTP + Cytidine ⇌ GDP + CMP + H+ in the cytosol. GTP:cytidine 5'-phosphotransferase (EC 2.7.1.-, 2.7.1.48), encoded by brx:BH708_06830.
- ATP + CMP + H+ ⇌ ADP + CDP in the cytosol. Cytidylate Kinase (EC 2.7.4.14, 2.7.4.25), encoded by cei:CEPID_06015.
- 2'-Deoxy-5-hydroxymethylcytidine-5'-diphosphate + ATP ⇌ 2'-Deoxy-5-hydroxymethylcytidine-5'-triphosphate + ADP in the cytosol. Atp:2'-Deoxy-5-Hydroxymethylcytidine-5'-Diphosphate Phosphotransferase (EC 2.7.4.6), encoded by cei:CEPID_09685.
- (2Z)-3-(carbamoylamino)prop-2-eneperoxoic acid + H2O ⇌ (2Z)-3-aminoprop-2-eneperoxoic acid + H+ + Carbamate in the cytosol. (Z)-3-ureidoacrylate-peracid amidohydrolase (EC 3.5.1.-, 3.5.1.110), encoded by rob:CK5_32920.
- (2Z)-3-(carbamoylamino)prop-2-enoate + H2O → (2Z)-3-aminoprop-2-enoate + H+ + Carbamate in the cytosol. Ureidoacrylate Amidohydrolase (EC 3.5.1.110), encoded by rob:CK5_32920.
- H2O + CMP ⇌ Cytosine + alpha-D-Ribose 5-phosphate in the cytosol. Cytidine-5'-Monophosphate Phosphoribohydrolase (EC 3.2.2.10), encoded by thig:FE785_09640.